# RNA biosynthesis > RNA polymerase II-dependent transcription > ELONGATOR transcription elongation complex > ELP1 component

Organism: Ostreococcus lucimarinus
Source: MapMan bin assignment (Mercator4 X4, Ensembl Plants 39)

Genes assigned to this bin (1):
- OSTLU_89433 (predicted protein)

Identifier: 15.3.7.1
Parent bin: RNA biosynthesis > RNA polymerase II-dependent transcription > ELONGATOR transcription elongation complex
